NAD metabolism in Anaerococcus obesiensis ph10
Subsystem of AGORA2 Anaerococcus obesiensis ph10, a genome-scale metabolic model of Anaerococcus obesiensis ph10, version 2.01. It holds 10 reactions and 6 genes.

1. NAD Kinase, EC 2.7.1.23
   ATP + NAD+ -> ADP + H+ + NADP+  (cytosol)
   Genes: HGAG_RS02235

2. NAD kinase (dTTP), EC 2.7.1.23
   dTTP + NAD+ -> dTDP + H+ + NADP+  (cytosol)
   Genes: HGAG_RS02235

3. Purine-Nucleoside Phosphorylase, EC 2.4.2.-, 2.4.2.1
   phosphate + N-Ribosylnicotinamide <-> H+ + Nicotinamide + alpha-D-Ribose 1-phosphate  (cytosol)
   Genes: HGAG_RS01735

4. nicotinamidase, EC 3.5.1.19
   H2O + Nicotinamide -> Nicotinate + Ammonium  (cytosol)
   Genes: HGAG_RS07740

5. NAPRTase, EC 2.4.2.11
   H+ + Nicotinate + 5-Phospho-alpha-D-ribose 1-diphosphate -> Nicotinate D-ribonucleotide + Diphosphate  (cytosol)
   Genes: HGAG_RS09880

6. Nicotinate-Nucleotide Adenylyltransferase, EC 2.7.7.1, 2.7.7.18
   ATP + H+ + Nicotinate D-ribonucleotide -> Deamino-NAD+ + Diphosphate  (cytosol)
   Genes: HGAG_RS01955

7. NAD synthase (nh3), EC 6.3.1.5, 6.3.5.1
   ATP + Deamino-NAD+ + Ammonium -> AMP + H+ + NAD+ + Diphosphate  (cytosol)
   Genes: HGAG_RS04380

8. NAD Synthase (Glutamine-Hydrolysing), EC 6.3.5.1
   ATP + Deamino-NAD+ + L-glutamine + H2O -> AMP + L-glutamate + H+ + NAD+ + Diphosphate  (cytosol)
   Genes: HGAG_RS04380

9. Nicotinate-nucleotide dimethylbenzimidazole phosphoribosyltransferase, EC 2.4.2.21
   5,6-Dimethylbenzimidazole + Nicotinate D-ribonucleotide -> N1-(5-Phospho-alpha-D-ribosyl)-5,6-dimethylbenzimidazole + H+ + Nicotinate  (cytosol)

10. nucleotide phosphatase, EC 2.4.2.1
   H+ + Nicotinate + alpha-D-Ribose 1-phosphate <-> Nicotinate D-ribonucleoside + phosphate  (cytosol)
   Genes: HGAG_RS01735

Genes: HGAG_RS02235, HGAG_RS04380, HGAG_RS09880, HGAG_RS07740, HGAG_RS01955, HGAG_RS01735